Organism: Aspergillus clavatus NRRL 1. Proteins placed by automatic annotation (unreviewed entries).

Member: UDP-glucose--hexose-1-phosphate uridylyltransferase (EC 2.7.7.12). Genes: ACLA_070490 (A1C6J6)
  alpha-D-galactose 1-phosphate + UDP-alpha-D-glucose = alpha-D-glucose 1-phosphate + UDP-alpha-D-galactose [RHEA:13989]
Member: UDP-glucose 4-epimerase (EC 5.1.3.2). Genes: ACLA_013760 (A1CB21)
  UDP-alpha-D-glucose = UDP-alpha-D-galactose [RHEA:22168]

Pathway: galactose metabolism (carbohydrate metabolism) in Aspergillus clavatus NRRL 1.
